Tricarboxylic acid cycle in Flavobacterium bizetiae

Class: Carbohydrate metabolism. Proteins placed by automatic annotation (unreviewed entries).

Sub-pathway: (S)-malate from fumarate
Step 1 of 1: fumarate hydratase (EC 4.2.1.2). Genes: fumC (FLA105534_03490, A0A6J4GUK1)
  (S)-malate = fumarate + H2O [RHEA:12460]

Sub-pathway: oxaloacetate from (S)-malate (quinone route)
Step 1 of 1: malate dehydrogenase (quinone) (EC 1.1.5.4). Genes: mqo (FLA105534_04231, A0A6J4GWY1)
  (S)-malate + a quinone = a quinol + oxaloacetate [RHEA:46012]

Sub-pathway: isocitrate from oxaloacetate
Step 1 of 2: citrate synthase (unknown stereospecificity) (EC 2.3.3.16); citrate (Si)-synthase (EC 2.3.3.1). Genes: gltA2 (FLA105534_03022, A0A6J4GPS5)
  oxaloacetate + acetyl-CoA + H2O = citrate + CoA + H(+) [RHEA:16845]
Step 2 of 2: aconitate hydratase (EC 4.2.1.3). Genes: acn (FLA105534_01186, A0A6J4GBH0)
  citrate = D-threo-isocitrate [RHEA:10336]

Sub-pathway: succinate from succinyl-CoA (ligase route)
Step 1 of 1: succinate--CoA ligase (ADP-forming) (EC 6.2.1.5); succinate--CoA ligase (GDP-forming) (EC 6.2.1.4). Genes: sucC (FLA105534_02949, A0A6J4GLI6), sucD (FLA105534_04575, A0A6J4H0U7)
  succinate + ATP + CoA = succinyl-CoA + ADP + phosphate [RHEA:17661]
  GTP + succinate + CoA = succinyl-CoA + GDP + phosphate [RHEA:22120]
